# Lysine biosynthesis - Plecotus auritus (brown big-eared bat)
KEGG pathway pots00300
Organism: Plecotus auritus (brown big-eared bat)
Derived from the reference map by orthology, which does not show that the pathway is active here.
Only part of this genome's gene assignments is listed here.
Class: Metabolism > Amino acid metabolism

Reactions
  2-Oxoadipate <=> L-2-Aminoadipate. L-2-Aminoadipate + 2-Oxoglutarate <=> 2-Oxoadipate + L-Glutamate (R01939, EC 2.6.1.39). Catalysed by kynurenine/2-aminoadipate aminotransferase: AADAT (308252025).
